Organism: Pseudoxanthomonas broegbernensis. Proteins placed by automatic annotation (unreviewed entries).

Sub-pathway: phenylpyruvate from prephenate
Step 1 of 1: prephenate dehydratase (EC 4.2.1.51); chorismate mutase (EC 5.4.99.5). Genes: B1992_00735 (A0A7V8K8D4)
  prephenate + H(+) = 3-phenylpyruvate + CO2 + H2O [RHEA:21648]
  chorismate = prephenate [RHEA:13897]

Pathway: L-phenylalanine biosynthesis (amino-acid biosynthesis) in Pseudoxanthomonas broegbernensis.
